Pathway: Hematopoietic cell lineage - Equus przewalskii (Przewalski's horse)
KEGG pathway epz04640
Organism: Equus przewalskii (Przewalski's horse) (Eukaryotes > Animals > Mammals > Perissodactyla)
Projected from a reference pathway through KEGG orthologs, so not all of it need apply to this organism.
Class: Organismal Systems > Immune system

Genes:
* DNTT (103552065): DNA nucleotidylexotransferase [K00977; EC 2.7.7.31]
* CD38 (103565759): CD38 molecule [K01242; EC 3.2.2.6, 2.4.99.20]
* MME (103551466): membrane metalloendopeptidase [K01389; EC 3.4.24.11]
* TNF (103562469): tumor necrosis factor [K03156]
* CD55 (103562570): CD55 molecule (Cromer blood group) [K04006]
* CD59 (103563187): CD59 molecule [K04008]
* 103541409: complement receptor type 1-like [K04011, K04012]
* CR1 (103556836): complement C3b/C4b receptor 1 (Knops blood group) [K04011]
* CR1L (103556844): complement C3b/C4b receptor 1 like [K04011]
* CR2 (103556834): complement C3d receptor 2 [K04012]
* IL1A (103559673): interleukin 1 alpha [K04383]
* IL1R1 (103563183): interleukin 1 receptor type 1 [K04386]
* IL1R2 (103559218): interleukin 1 receptor type 2 [K04387]
* CD14 (103548018): CD14 molecule [K04391]
* IL1B (103544835): interleukin 1 beta [K04519]
* 103545473: interleukin-1 beta-like [K04519]
* 139075665: interleukin-1 beta-like [K04519]
* IL3 (103556577): interleukin 3 [K04736]
* IL6R (103555416): interleukin 6 receptor [K05055]
* GALT (103542631): galactose-1-phosphate uridylyltransferase [K05056]
* CSF3R (103549278): colony stimulating factor 3 receptor [K05061]
* CSF2RA (103545274): uncharacterized LOC103545274 [K05066]
* IL5RA (103550188): interleukin 5 receptor subunit alpha [K05067]
* IL2RA (103548896): interleukin 2 receptor subunit alpha [K05068]
* IL4R (103556347): interleukin 4 receptor [K05071]
* IL7R (103545416): interleukin 7 receptor [K05072]
* IL9R (103563129): interleukin 9 receptor [K05073]
* EPOR (103542573): erythropoietin receptor [K05079]
* CSF1R (103560147): macrophage colony-stimulating factor 1 receptor-like [K05090; EC 2.7.10.1]
* KIT (103554972): KIT proto-oncogene receptor tyrosine kinase [K05091; EC 2.7.10.1]
* FLT3 (103562043): fms related tyrosine kinase 3 [K05092; EC 2.7.10.1]
* IL6 (103561141): interleukin 6 [K05405]
* IL11 (103546082): interleukin-11 [K05417]
* CSF3 (103550169): colony stimulating factor 3 [K05423]
* CSF2 (103556575): colony stimulating factor 2 [K05427]
* IL5 (103563197): interleukin 5 [K05428]
* IL4 (103563367): interleukin 4 [K05430]
* IL7 (103547400): interleukin 7 [K05431]
* EPO (103555655): erythropoietin [K05437]
* CSF1 (103557529): colony stimulating factor 1 [K05453]
* FLT3LG (103553328): fms related tyrosine kinase 3 ligand [K05454]
* KITLG (103555517): KIT ligand [K05461]
* CD44 (103564466): CD44 molecule (Indian blood group) [K06256]
* CD36 (103562348): CD36 molecule [K06259]
* GP5 (103546190): platelet glycoprotein V [K06260]
* GP5 (103560749): glycoprotein V platelet [K06260]
* GP1BA (103560661): glycoprotein Ib platelet alpha subunit [K06261]
* GP1BB (103567568): glycoprotein Ib platelet beta subunit [K06262]
* GP9 (103543013): glycoprotein IX platelet [K06263]
* 103541333: T-cell surface glycoprotein CD1a-like [K06448]
* 103541334: T-cell surface glycoprotein CD1a-like [K06448]
* 103542840: T-cell surface glycoprotein CD1a-like isoform X1 [K06448]
* 103542889: T-cell surface glycoprotein CD1b-like [K06448]
* 103542890: T-cell surface glycoprotein CD1e, membrane-associated-like isoform X1 [K06448]
* 103557012: antigen-presenting glycoprotein CD1d [K06448]
* 103558905: T-cell surface glycoprotein CD1c3 isoform X1 [K06448]
* 103558906: T-cell surface glycoprotein CD1b isoform X2 [K06448]
* CD1E (103558907): T-cell surface glycoprotein CD1e, membrane-associated isoform X1 [K06448]
* 103560980: T-cell surface glycoprotein CD1a-like isoform X1 [K06448]
* 103560983: T-cell surface glycoprotein CD1a-like [K06448]
* 103560986: T-cell surface glycoprotein CD1a-like isoform X1 [K06448]
* 103560987: T-cell surface glycoprotein CD1a-like [K06448]
* 103560989: T-cell surface glycoprotein CD1a-like isoform X2 [K06448]
* CD2 (103557242): CD2 molecule [K06449]
* CD3D (103546675): CD3d molecule [K06450]
* CD3E (103546676): CD3e molecule [K06451]
* CD3G (103546674): CD3g molecule [K06452]
* CD4 (103547015): CD4 molecule [K06454]
* CD5 (103564473): T-cell surface glycoprotein CD5 [K06455]
* CD7 (103551114): CD7 molecule [K06457]
* 103551115: T-cell antigen CD7 isoform X3 [K06457]
* CD8A (103549981): CD8a molecule [K06458]
* CD8B (103549979): CD8b molecule [K06459]
* CD9 (103546991): CD9 molecule [K06460]
* ITGAM (103547251): integrin subunit alpha M [K06461]
* CD19 (103562733): CD19 molecule [K06465]
* MS4A1 (103553471): membrane spanning 4-domains A1 [K06466]
* CD22 (103560023): CD22 molecule [K06467]
* FCER2 (103540062): Fc fragment of IgE receptor II [K06468]
* 103540623: myeloid cell surface antigen CD33-like [K06473]
* 103542994: myeloid cell surface antigen CD33-like isoform X1 [K06473]
* 103542996: myeloid cell surface antigen CD33-like isoform X1 [K06473]
* 103558375: myeloid cell surface antigen CD33-like isoform X1 [K06473]
* 103558376: myeloid cell surface antigen CD33-like [K06473]
* 103558381: myeloid cell surface antigen CD33-like isoform X1 [K06473]
* 103567263: myeloid cell surface antigen CD33-like isoform X1 [K06473]
* 103567268: myeloid cell surface antigen CD33-like isoform X1 [K06473]
* CD34 (103564784): CD34 molecule [K06474]
* CD37 (103553296): CD37 molecule [K06475]
* ITGA2B (103551206): integrin subunit alpha 2b [K06476]
* ITGA1 (103558069): integrin subunit alpha 1 [K06480]
* ITGA2 (103558080): integrin subunit alpha 2 [K06481]
* ITGA3 (103551055): integrin subunit alpha 3 [K06482]
* ITGA4 (103540739): integrin alpha-4 [K06483]
* ITGA5 (103563237): integrin subunit alpha 5 [K06484]
* ITGA6 (103553123): integrin subunit alpha 6 [K06485]
* ITGB3 (103560746): integrin subunit beta 3 [K06493]
* 103540002: high affinity immunoglobulin gamma Fc receptor I-like [K06498]
* TFRC (103542392): transferrin receptor [K06503]
* GYPA (103565489): glycophorin-A [K06575]
* 103540140: HLA class II histocompatibility antigen [K06752]
* 103540141: HLA class II histocompatibility antigen [K06752]
* 103540143: HLA class II histocompatibility antigen [K06752]
* 103540328: HLA class II histocompatibility antigen [K06752]
* 103540329: boLa class II histocompatibility antigen [K06752]
* 103541526: HLA class II histocompatibility antigen [K06752]
* 103542554: H-2 class II histocompatibility antigen [K06752]
* 103543091: DLA class II histocompatibility antigen [K06752]
* 103543208: mamu class II histocompatibility antigen [K06752]
* 103543209: DLA class II histocompatibility antigen, DR-1 beta chain-like [K06752]
* 103543619: HLA class II histocompatibility antigen [K06752]
* 103543620: HLA class II histocompatibility antigen, DQ alpha 2 chain-like [K06752]
* 103544254: boLa class II histocompatibility antigen [K06752]
* 103544529: HLA class II histocompatibility antigen [K06752]
* 103544628: HLA class II histocompatibility antigen [K06752]
* 103544948: SLA class II histocompatibility antigen [K06752]
* 103545294: HLA class II histocompatibility antigen [K06752]
* 103545626: HLA class II histocompatibility antigen [K06752]
* 103545652: LOW QUALITY PROTEIN: DLA class II histocompatibility antigen, DR-1 beta chain-like [K06752]
* 103545686: H-2 class II histocompatibility antigen [K06752]
* THPO (103554738): thrombopoietin [K06854]
* 103562621: putative V-set and immunoglobulin domain-containing protein 7 [K06856]
* 103562625: uncharacterized LOC103562625 [K06856]
* ANPEP (103543796): alanyl aminopeptidase, membrane [K11140; EC 3.4.11.2]
